Organism: Skermania piniformis DSM 43998, genome GCF_019285775.1 (Actinomycetota); 2 of 3 orthologous groups of one pathway present.

- LipA, Lipoate synthase (COG0320; EC 2.8.1.8): KV203_RS06690 (WP_083529934.1, 342 aa)
  [[Fe-S] cluster scaffold protein carrying a second [4Fe-4S](2+) cluster] + N(6)-octanoyl-L-lysyl-[protein] + 2 oxidized [2Fe-2S]-[ferredoxin] + 2 S-adenosyl-L-methionine + 4 H(+) = [[Fe-S] cluster scaffold protein] + N(6)-[(R)-dihydrolipoyl]-L-lysyl-[protein] + 4 Fe(3+) + 2 hydrogen sulfide + 2 5'-deoxyadenosine + 2 L-methionine + 2 reduced [2Fe-2S]-[ferredoxin]
- LipB, Lipoate-protein ligase B (COG0321; EC 2.3.1.181): KV203_RS06695 (WP_066468877.1, 247 aa)
  octanoyl-[ACP] + L-lysyl-[protein] = N(6)-octanoyl-L-lysyl-[protein] + holo-[ACP] + H(+)
Not found in this genome: LplA (COG0095)

Pathway or system: Lipoate biosynthesis.
